# Chlorocyclohexane and chlorobenzene degradation - Zobellia laminariae
KEGG pathway zla00361
Organism: Zobellia laminariae (Prokaryotes > Bacteria > Bacteroidota > Zobellia)
Genes are placed on KEGG's reference pathway by orthology. The organism may not use every step.
Only part of this genome's gene assignments is listed here.
Class: Metabolism > Xenobiotics biodegradation and metabolism

[Reactions]
* Chloroacetic acid => Glycolate. Chloroacetic acid + H2O <=> Glycolate + Hydrochloric acid (R05287, EC 3.8.1.2). Catalysed by 2-haloacid dehalogenase: Q5W13_20940.
